Organism: Candidatus Atelocyanobacterium thalassa isolate ALOHA, genome GCF_000025125.1 (Cyanobacteriota); 19 of 21 orthologous groups of one pathway present.

- RpsA, Ribosomal protein S1 (COG0539): UCYN_RS01480 (WP_012953724.1, 346 aa)
- RpsB, Ribosomal protein S2 (COG0052): UCYN_RS02340 (WP_012953896.1, 272 aa)
- RpsC, Ribosomal protein S3 (COG0092): UCYN_RS04855 (WP_012954395.1, 240 aa)
- RpsD, Ribosomal protein S4 or related protein (COG0522): UCYN_RS01500 (WP_012953728.1, 202 aa)
- RpsE, Ribosomal protein S5 (COG0098): UCYN_RS04905 (WP_012954405.1, 173 aa)
- RpsF, Ribosomal protein S6 (COG0360): UCYN_RS05310 (WP_012954487.1, 141 aa)
- RpsG, Ribosomal protein S7 (COG0049): UCYN_RS03880 (WP_012954202.1, 156 aa)
- RpsH, Ribosomal protein S8 (COG0096): UCYN_RS04890 (WP_012954402.1, 133 aa)
- RpsI, Ribosomal protein S9 (COG0103): UCYN_RS04960 (WP_041487774.1, 137 aa)
- RpsJ, Ribosomal protein S10 (COG0051): UCYN_RS03895 (WP_012954205.1, 105 aa)
- RpsK, Ribosomal protein S11 (COG0100): UCYN_RS04935 (WP_012954411.1, 130 aa)
- RpsL, Ribosomal protein S12 (COG0048): UCYN_RS03875 (WP_012954201.1, 124 aa)
- RpsM, Ribosomal protein S13 (COG0099): UCYN_RS04930 (WP_012954410.1, 127 aa)
- RpsO, Ribosomal protein S15P/S13E (COG0184): UCYN_RS04180 (WP_012954259.1, 89 aa)
- RpsP, Ribosomal protein S16 (COG0228): UCYN_RS03805 (WP_012954187.1, 82 aa)
- RpsR, Ribosomal protein S18 (COG0238): UCYN_RS03700 (WP_012954167.1, 71 aa)
- RpsS, Ribosomal protein S19 (COG0185): UCYN_RS04845 (WP_012954393.1, 93 aa)
- RpsT, Ribosomal protein S20 (COG0268): UCYN_RS02760 (WP_012953975.1, 97 aa)
- RpsU, Ribosomal protein S21 (COG0828): UCYN_RS03580 (WP_012954143.1, 60 aa)
Not found in this genome: RpsN (COG0199), RpsQ (COG0186)

Pathway or system: Ribosome 30S subunit.
